Glycerophospholipid metabolism in Natronogracilivirga saccharolytica

Class: Membrane lipid metabolism. Proteins placed by automatic annotation (unreviewed entries).

Member: glycerol-3-phosphate dehydrogenase [NAD(P)(+)] (EC 1.1.1.94); glycerol-3-phosphate dehydrogenase (NAD(+)) (EC 1.1.1.8). Genes: gpsA (NATSA_03460, A0A8J7S4A2)
  sn-glycerol 3-phosphate + NAD(+) = dihydroxyacetone phosphate + NADH + H(+) [RHEA:11092]
  sn-glycerol 3-phosphate + NADP(+) = dihydroxyacetone phosphate + NADPH + H(+) [RHEA:11096]
